Amino sugar and nucleotide sugar metabolism - Ursus americanus (American black bear)
KEGG pathway uar00520
Organism: Ursus americanus (American black bear) (Eukaryotes > Animals > Mammals > Carnivora)
Projected from a reference pathway through KEGG orthologs, so not all of it need apply to this organism.
Class: Metabolism > Carbohydrate metabolism

## UDP-GlcNAc biosynthesis, eukaryotes, Fru-6P => UDP-GlcNAc (module M00892, complete in this genome)
(1) D-Fructose 6-phosphate => D-Glucosamine 6-phosphate. L-Glutamine + D-Fructose 6-phosphate <=> L-Glutamate + D-Glucosamine 6-phosphate (R00768, EC 2.6.1.16). Catalysed by glutamine---fructose-6-phosphate transaminase (isomerizing): GFPT1 (123786018), GFPT2 (123790497).
(2) D-Glucosamine 6-phosphate => N-Acetyl-D-glucosamine 6-phosphate. Acetyl-CoA + D-Glucosamine 6-phosphate <=> CoA + N-Acetyl-D-glucosamine 6-phosphate (R02058, EC 2.3.1.4). Catalysed by glucosamine-phosphate N-acetyltransferase: GNPNAT1 (123800660).
(3) N-Acetyl-D-glucosamine 6-phosphate <=> N-Acetyl-alpha-D-glucosamine 1-phosphate (R08193, EC 5.4.2.3). Catalysed by phosphoacetylglucosamine mutase: PGM3 (123796847).
(4) N-Acetyl-alpha-D-glucosamine 1-phosphate => UDP-N-acetyl-alpha-D-glucosamine. UTP + N-Acetyl-alpha-D-glucosamine 1-phosphate <=> Diphosphate + UDP-N-acetyl-alpha-D-glucosamine (R00416, EC 2.7.7.23). Catalysed by UDP-N-acetylglucosamine/UDP-N-acetylgalactosamine diphosphorylase: UAP1 (123800155), UAP1L1 (123796322).

## UDP-Glc biosynthesis, Glc => UDP-Glc (module M00549, complete in this genome)
(1) alpha-D-Glucose => alpha-D-Glucose 6-phosphate. ATP + alpha-D-Glucose <=> ADP + alpha-D-Glucose 6-phosphate (R01786, EC 2.7.1.1, 2.7.1.2). Catalysed by hexokinase: HK2 (123786093), HK3 (123793926), HK1 (123782848), HKDC1 (123783032); glucokinase: GCK (123789458).
(2) alpha-D-Glucose 6-phosphate <=> D-Glucose 1-phosphate. D-Glucose 1-phosphate <=> alpha-D-Glucose 6-phosphate (R00959, EC 5.4.2.2). Catalysed by phosphoglucomutase: PGM1 (123795357); phosphoglucomutase / phosphopentomutase: PGM2 (123804283).
(3) D-Glucose 1-phosphate <=> UDP-glucose. UTP + D-Glucose 1-phosphate <=> Diphosphate + UDP-glucose (R00289, EC 2.7.7.9). Catalysed by UTP--glucose-1-phosphate uridylyltransferase: UGP2 (123785982).

## GDP-Man biosynthesis, Man => GDP-Man (module M01015, complete in this genome)
(1) D-Mannose => D-Mannose 6-phosphate. ATP + D-Mannose <=> ADP + D-Mannose 6-phosphate (R01326, EC 2.7.1.1). Catalysed by hexokinase: HK2, HK3, HK1, HKDC1.
(2) D-Mannose 6-phosphate <=> D-Mannose 1-phosphate (R01818, EC 5.4.2.8). Catalysed by phosphomannomutase: PMM1 (123780674), PMM2 (123783713).
(3) D-Mannose 1-phosphate <=> GDP-mannose. GTP + D-Mannose 1-phosphate <=> Diphosphate + GDP-mannose (R00885, EC 2.7.7.13). Catalysed by mannose-1-phosphate guanylyltransferase: GMPPB (123798672), GMPPA (123779451).

## UDP-Gal biosynthesis, Gal => UDP-Gal (module M00554, complete in this genome)
(1) alpha-D-Galactose => alpha-D-Galactose 1-phosphate. ATP + alpha-D-Galactose <=> ADP + alpha-D-Galactose 1-phosphate (R01092, EC 2.7.1.6). Catalysed by galactokinase: GALK1 (123803019).
(2) alpha-D-Galactose 1-phosphate <=> UDP-alpha-D-galactose. UDP-glucose + alpha-D-Galactose 1-phosphate <=> D-Glucose 1-phosphate + UDP-alpha-D-galactose (R00955, EC 2.7.7.12). Catalysed by UDPglucose--hexose-1-phosphate uridylyltransferase: GALT (123781097).

## GDP-L-Fuc biosynthesis, L-Fuc => GDP-L-Fuc (module M01001, complete in this genome)
(1) L-Fucose => L-Fucose 1-phosphate. ATP + L-Fucose <=> ADP + L-Fucose 1-phosphate (R03161, EC 2.7.1.52). Catalysed by fucokinase: FCSK (123800542).
(2) L-Fucose 1-phosphate <=> GDP-L-fucose. GTP + L-Fucose 1-phosphate <=> Diphosphate + GDP-L-fucose (R01951, EC 2.7.7.30). Catalysed by fucose-1-phosphate guanylyltransferase: FPGT (123795311).

## UDP-Xyl/L-Ara biosynthesis, UDP-Glc => UDP-Xyl => UDP-L-Ala (module M00997, partly present)
(1) UDP-glucose => UDP-glucuronate. UDP-glucose + H2O + 2 NAD+ <=> UDP-glucuronate + 2 NADH + 2 H+ (R00286, EC 1.1.1.22). Catalysed by UDPglucose 6-dehydrogenase: UGDH (123804285).
(2) UDP-glucuronate => UDP-D-xylose. UDP-glucuronate <=> UDP-D-xylose + CO2 (R01384, EC 4.1.1.35). Catalysed by UDP-glucuronate decarboxylase: UXS1 (123775957).
(3) UDP-D-xylose <=> UDP-L-arabinose. Reaction R01473. No gene is listed for this step.

## Further reactions
  N-Acetyl-alpha-D-galactosamine 1-phosphate <=> UDP-N-acetyl-D-galactosamine. UTP + N-Acetyl-alpha-D-galactosamine 1-phosphate <=> Diphosphate + UDP-N-acetyl-D-galactosamine (R10183, EC 2.7.7.83). Catalysed by UDP-N-acetylglucosamine/UDP-N-acetylgalactosamine diphosphorylase: UAP1, UAP1L1.
  N-Acetyl-D-glucosamine => N-Acetyl-D-glucosamine 6-phosphate. ATP + N-Acetyl-D-glucosamine <=> ADP + N-Acetyl-D-glucosamine 6-phosphate (R01201, EC 2.7.1.59). Catalysed by N-acetylglucosamine kinase: NAGK (123786041).
  D-Fructose 6-phosphate <=> D-Mannose 6-phosphate. D-Mannose 6-phosphate <=> D-Fructose 6-phosphate (R00772, EC 5.3.1.8). Catalysed by mannose-6-phosphate isomerase: MPI (123790675).
  UDP-glucose <=> UDP-alpha-D-galactose (R00291, EC 5.1.3.2). Catalysed by UDP-glucose 4-epimerase: GALE (123782470).
  D-Glucosamine 6-phosphate => D-Fructose 6-phosphate. D-Glucosamine 6-phosphate + H2O <=> D-Fructose 6-phosphate + Ammonia (R00765, EC 3.5.99.6). Catalysed by glucosamine-6-phosphate deaminase: GNPDA2 (123804090), GNPDA1 (123790211).
  Chitin => N-Acetyl-D-glucosamine. Chitin + H2O <=> N-Acetyl-D-glucosamine + Chitin (R01206, EC 3.2.1.14). Catalysed by chitinase: CHIT1 (123785718), CHIA (123794943).
  N-Acetyl-D-glucosamine <=> N-Acetyl-D-mannosamine (R01207, EC 5.1.3.8). Catalysed by N-acylglucosamine 2-epimerase: RENBP (123786231).
  N-Acetyl-D-mannosamine => N-Acetyl-D-mannosamine 6-phosphate. ATP + N-Acetyl-D-mannosamine <=> ADP + N-Acetyl-D-mannosamine 6-phosphate (R02705, EC 2.7.1.60). Catalysed by bifunctional UDP-N-acetylglucosamine 2-epimerase / N-acetylmannosamine kinase: GNE (123781045).
  N-Acetyl-D-glucosamine 6-phosphate => D-Glucosamine 6-phosphate. N-Acetyl-D-glucosamine 6-phosphate + H2O <=> D-Glucosamine 6-phosphate + Acetate (R02059, EC 3.5.1.25). Catalysed by N-acetylglucosamine-6-phosphate deacetylase: AMDHD2 (123783753).
  D-Glucosamine => D-Glucosamine 6-phosphate. ATP + D-Glucosamine <=> ADP + D-Glucosamine 6-phosphate (R01961, EC 2.7.1.1). Catalysed by hexokinase: HK2, HK3, HK1, HKDC1.
  Chitin => Chitobiose. Chitin + H2O <=> Chitobiose + Chitin (R02334, EC 3.2.1.14). Catalysed by chitinase: CHIT1, CHIA.
  Chitobiose => N-Acetyl-D-glucosamine. Chitobiose + H2O <=> 2 N-Acetyl-D-glucosamine (R00022, EC 3.2.1.52). Catalysed by hexosaminidase: HEXB (123800193), HEXA (123790709).
  alpha-D-Glucose 6-phosphate <=> beta-D-Fructose 6-phosphate (R02740, EC 5.3.1.9). Catalysed by glucose-6-phosphate isomerase: GPI (123791403).
  alpha-D-Glucose 6-phosphate <=> D-Fructose 6-phosphate (R13199, EC 5.3.1.9). Catalysed by glucose-6-phosphate isomerase: GPI.
  GDP-L-fucose <=> GDP-4-dehydro-6-deoxy-D-mannose. GDP-L-fucose + NADP+ <=> GDP-4-dehydro-6-deoxy-D-mannose + NADPH + H+ (R05692, EC 1.1.1.271). Catalysed by GDP-L-fucose synthase: GFUS (123779290).
  D-Fructose => D-Fructose 6-phosphate. ATP + D-Fructose <=> ADP + D-Fructose 6-phosphate (R00760, EC 2.7.1.1). Catalysed by hexokinase: HK2, HK3, HK1, HKDC1.
  N-Acetyl-D-galactosamine => N-Acetyl-alpha-D-galactosamine 1-phosphate. N-Acetyl-D-galactosamine + ATP <=> N-Acetyl-alpha-D-galactosamine 1-phosphate + ADP (R08967, EC 2.7.1.157). Catalysed by N-acetylgalactosamine kinase: GALK2 (123801805).

## Other genes on the map
  NANS (123781029): sialic acid synthase [K05304; EC 2.5.1.56, 2.5.1.57, 2.5.1.132]
  NANP (123800937): N-acylneuraminate-9-phosphatase [K01097; EC 3.1.3.29]
  NPL (123801318): N-acetylneuraminate lyase [K01639; EC 4.1.3.3]
  CMAS (123801662): N-acylneuraminate cytidylyltransferase [K21749; EC 2.7.7.43, 2.7.7.92]
  LOC123794250 (123794250): cytidine monophosphate-N-acetylneuraminic acid hydroxylase isoform X1 [K08080; EC 1.14.18.2]
  CYB5R1 (123785730): NADH-cytochrome b5 reductase 1 [K00326; EC 1.6.2.2]
  CYB5R5 (123793662): NADH-cytochrome b5 reductase-like isoform X1 [K00326; EC 1.6.2.2]
  CYB5R3 (123780516): NADH-cytochrome b5 reductase 3 [K00326; EC 1.6.2.2]
  CYB5R4 (123796906): cytochrome b5 reductase 4 isoform X1 [K00326; EC 1.6.2.2]
  CYB5R2 (123782754): NADH-cytochrome b5 reductase 2 isoform X1 [K00326; EC 1.6.2.2]
  GMDS (123801479): GDP-mannose 4,6 dehydratase [K01711; EC 4.2.1.47]

## Compounds on the reference map, across all species
UDP-glucose; D-Glucose; UDP-N-acetyl-alpha-D-glucosamine; UDP-alpha-D-galactose; D-Fructose 6-phosphate; D-Fructose; GDP-mannose; D-Glucose 1-phosphate; CMP-N-acetylneuraminate; N-Acetyl-D-glucosamine; D-Mannose; UDP-glucuronate; D-Xylose; UDP-D-xylose; D-Glucuronate; UDP-N-acetyl-D-galactosamine; D-Arabinose; L-Arabinose; alpha-D-Glucose; N-Acetylneuraminate; D-Mannose 6-phosphate; GDP-L-fucose; D-Glucosamine; D-Galacturonate; D-Glucosamine 6-phosphate; N-Acetyl-D-glucosamine 6-phosphate; GDP-glucose; alpha-D-Galactose 1-phosphate; Chitin; ADP-glucose; CDP-glucose; UDP-D-galacturonate; D-Mannose 1-phosphate; N-Acetyl-D-mannosamine; alpha-D-Glucose 6-phosphate; Pectin; Chitosan; UDP-L-arabinose; GDP-D-mannuronate; alpha-D-Galactose; Ferricytochrome b5; Ferrocytochrome b5; L-Fucose; UDP-N-acetylmuramate; N-Acetyl-D-galactosamine; UDP-N-acetyl-D-mannosamine; CDP-4-dehydro-6-deoxy-D-glucose; GDP-4-dehydro-6-deoxy-D-mannose; UDP-apiose; Chitobiose; CDP-abequose; UDP-L-rhamnose; GDP-L-galactose; 1,4-beta-D-Xylan; Arabinan; N-Acetylmuramate; GDP-6-deoxy-D-talose; L-Fucose 1-phosphate; GDP-6-deoxy-D-mannose; N-Glycoloyl-neuraminate; CDP-3,6-dideoxy-D-glucose; CDP-3,6-dideoxy-D-mannose; CMP-N-glycoloylneuraminate; UDP-alpha-D-galactofuranose; beta-L-Arabinose 1-phosphate; 1-Phospho-alpha-D-galacturonate; UDP-4-dehydro-6-deoxy-D-glucose; N-Acetyl-D-mannosamine 6-phosphate; CDP-4-dehydro-3,6-dideoxy-D-glucose; N-Acetyl-alpha-D-glucosamine 1-phosphate; UDP-N-acetyl-2-amino-2-deoxy-D-glucuronate; UDP-2-acetamido-4-dehydro-2,6-dideoxyglucose; UDP-2-acetamido-4-amino-2,4,6-trideoxy-alpha-D-glucose; UDP-N-acetyl-3-(1-carboxyvinyl)-D-glucosamine; D-Glucuronate 1-phosphate; D-Glucosaminide; alpha-D-Glucosamine 1-phosphate; UDP-N-acetyl-D-mannosaminouronate; N-Acetylneuraminate 9-phosphate; D-Galactosamine 6-phosphate; UDP-6-sulfoquinovose; UDP-N-acetyl-D-galactosaminuronic acid; GDP-L-gulose; UDP-L-Ara4N; UDP-L-Ara4FN; UDP-L-Ara4O; Undecaprenyl phosphate alpha-L-Ara4FN; Undecaprenyl phosphate alpha-L-Ara4N; alpha-D-Arabinopyranose 1-phosphate; N-Acetylmuramic acid 6-phosphate; GDP-D-arabinopyranose; CDP-4-dehydro-3,6-dideoxy-D-glucose epimer; CDP-ascarylose; UDP-4-keto-rhamnose; N-Acetyl-alpha-D-galactosamine 1-phosphate; UDP-L-arabinofuranose; UDP-2,3-diacetamido-2,3-dideoxy-alpha-D-glucuronate; UDP-2,3-diacetamido-2,3-dideoxy-alpha-D-mannuronate; 1,6-Anhydro-N-acetyl-beta-muramate; UDP-2-acetamido-2,6-dideoxy-beta-L-arabino-hexos-4-ulose; UDP-4-amino-4,6-dideoxy-N-acetyl-beta-L-altrosamine; UDP-2,4-bis(acetamido)-2,4,6-trideoxy-beta-L-altropyranose; 2,4-Bis(acetamido)-2,4,6-trideoxy-beta-L-altropyranose; Pseudaminic acid; CMP-pseudaminic acid; UDP-N,N'-diacetylbacillosamine; UDP-2-acetamido-3-amino-2,3-dideoxy-alpha-D-glucuronate; UDP-2-acetamido-2-deoxy-alpha-D-ribo-hex-3-uluronate; N,N'-Diacetyllegionaminate; CMP-N,N'-diacetyllegionaminate; 2,4-Diacetamido-2,4,6-trideoxy-D-mannopyranose; GDP-4-amino-4,6-dideoxy-alpha-D-mannose; GDP-4-acetamido-4,6-dideoxy-alpha-D-mannose; 3-Deoxy-D-glycero-D-galacto-non-2-ulopyranosonate; N-Acetylmuramic acid alpha-1-phosphate; 3-Deoxy-D-glycero-D-galacto-non-2-ulopyranosonate 9-phosphate; CMP-3-deoxy-D-glycero-D-galacto-non-2-ulopyranosonate; alpha-D-Galactosamine 1-phosphate

## Modules complete in this genome
  UDP-Glc biosynthesis, Glc => UDP-Glc (M00549)
  UDP-Gal biosynthesis, Gal => UDP-Gal (M00554)
  UDP-GlcNAc biosynthesis, eukaryotes, Fru-6P => UDP-GlcNAc (M00892)
  UDP-GlcNAc biosynthesis, GlcNAc => UDP-GlcNAc (M01003)
  GDP-Man biosynthesis, Man => GDP-Man (M01015)
  GDP-L-Fuc biosynthesis, L-Fuc => GDP-L-Fuc (M01001)
  GDP-Man biosynthesis, Fru-6P => GDP-Man (M01000)

## Related pathways
  Glycolysis / Gluconeogenesis; Pentose and glucuronate interconversions; Fructose and mannose metabolism; Galactose metabolism; Ascorbate and aldarate metabolism; Starch and sucrose metabolism; N-Glycan biosynthesis; Neomycin, kanamycin and gentamicin biosynthesis
